Organism: Actinomyces johnsonii F0542. Proteins placed by automatic annotation (unreviewed entries).

Member: purine-nucleoside phosphorylase (EC 2.4.2.1). Genes: HMPREF1979_00920 (U1QSJ6)
  a purine 2'-deoxy-D-ribonucleoside + phosphate = a purine nucleobase + 2-deoxy-alpha-D-ribose 1-phosphate [RHEA:36431]

Pathway: purine nucleoside salvage (purine metabolism) in Actinomyces johnsonii F0542.
